FAD biosynthesis in Nocardioides exalbidus

Class: Cofactor biosynthesis. Proteins placed by automatic annotation (unreviewed entries).

Sub-pathway: FAD from FMN
Step 1 of 1: FAD synthase (EC 2.7.7.2); riboflavin kinase (EC 2.7.1.26). Genes: SAMN04489844_4309 (A0A1H5AAF5)
  FMN + ATP + H(+) = FAD + diphosphate [RHEA:17237]
  riboflavin + ATP = FMN + ADP + H(+) [RHEA:14357]
